Fructose and mannose metabolism in Elizabethkingia ursingii
Subsystem of 1756150.10 (emmamglass/ProbioticsAndWomensHealth), a genome-scale metabolic model of Elizabethkingia ursingii. It holds 13 reactions and 21 genes.
The model file names no subsystems; reactions are grouped by the subsystem or pathway that their identifiers have in BiGG, VMH, KEGG or MetaCyc, so a group may be only a fragment of its pathway.
The model names genes by KEGG entries, such as elz:FCS00_10740. These are probably homologs, not this organism's own genes.

1. D-Allose-6-Phosphate Aldose-Ketose-Isomerase, EC 5.3.1.-
   D-Allose 6-phosphate <=> Allulose 6-phosphate  (cytosol)
   Genes: elz:FCS00_10740 or pcay:FRD00_24375

2. Mannose-1-Phosphate Guanylyltransferase, EC 2.7.7.13
   D-Mannose1-phosphate + GTP => GDP-mannose + PPi  (cytosol)
   Genes: wvi:Weevi_1896 or ful:C4N20_04100 or ego:BBD34_10030

3. GDP-D-mannose 4,6-dehydratase, EC 4.2.1.47
   GDP-mannose => GDP-4-dehydro-D-rhamnose + H2O  (cytosol)
   Genes: ego:BBD34_06040 or hty:BN2458_PEG0800

4. GDP-L-fucose synthase, EC 1.1.1.271
   NADPH + H+ + GDP-4-dehydro-D-rhamnose <=> GDP-L-fucose + NADP  (cytosol)
   Genes: ego:BBD34_06045

5. GDP-6-deoxy-D-mannose:NADP+ 4-oxidoreductase, EC 1.1.1.187, 1.1.1.281
   GDP-D-rhamnose + NADP <=> NADPH + H+ + GDP-4-dehydro-D-rhamnose  (cytosol)
   Genes: cew:EKH84_00475

6. GDP-6-deoxy-D-mannose:NAD+ 4-oxidoreductase, EC 1.1.1.187, 1.1.1.281
   GDP-D-rhamnose + NAD <=> NADH + H+ + GDP-4-dehydro-D-rhamnose  (cytosol)
   Genes: cew:EKH84_00475

7. L-fucose:NAD+ 1-oxidoreductase, EC 1.1.1.122
   L-Fucose + NAD <=> L-Fucono-1,5-lactone + NADH + H+  (cytosol)
   Genes: ego:BBD34_07275 or sof:NCTC11214_00914 or bri:FDF13_08190

8. D-Mannose 6-phosphate 1,6-phosphomutase, EC 5.4.2.8
   D-Mannose1-phosphate <=> D-mannose-6-phosphate  (cytosol)
   Genes: egm:AYC65_17355

9. D-mannose-6-phosphate aldose-ketose-isomerase, EC 5.3.1.8
   D-mannose-6-phosphate <=> 6-O-phosphonato-beta-D-fructofuranose  (cytosol)
   Genes: ego:BBD34_11435 or obt:OPIT5_14900 or ctak:4412677_02529

10. ATP:D-fructose 6-phosphotransferase, EC 2.7.1.1, 2.7.1.4
   D-Fructose + ATP <=> 6-O-phosphonato-beta-D-fructofuranose + ADP + H+  (cytosol)
   Genes: ego:BBD34_10310 or micg:GJV80_01630

11. D-Mannitol:NAD+ 2-oxidoreductase, EC 1.1.1.11, 1.1.1.124, 1.1.1.138
   D-Mannitol + NAD <=> NADH + H+ + D-Fructose  (cytosol)
   Genes: ego:BBD34_10325

12. beta-D-Fructan fructohydrolase, EC 3.2.1.80
   Levan + H2O <=> D-Fructose  (cytosol)
   Genes: marf:CJ739_2575

13. D-Fructose 1-phosphate D-glyceraldehyde-3-phosphate-lyase, EC 4.1.2.13
   D-fructose-1-phosphate <=> Glycerone-phosphate + D-Glyceraldehyde  (cytosol)
   Genes: ego:BBD34_08855

Genes: ego:BBD34_10310, micg:GJV80_01630, elz:FCS00_10740, pcay:FRD00_24375, wvi:Weevi_1896, ful:C4N20_04100, ego:BBD34_10030, ego:BBD34_06040, hty:BN2458_PEG0800, ego:BBD34_11435, obt:OPIT5_14900, ctak:4412677_02529, ego:BBD34_07275, sof:NCTC11214_00914, bri:FDF13_08190, egm:AYC65_17355, ego:BBD34_10325, ego:BBD34_06045, cew:EKH84_00475, marf:CJ739_2575, ego:BBD34_08855